AGORA2 Clostridium niameyense DSM 100441, a genome-scale metabolic model of Clostridium niameyense DSM 100441: subsystems with one or two reactions

Glutathione metabolism
1. Alanyl Aminopeptidase (Cys-Gly) (AMPTASECG), EC 3.4.11.1, 3.4.11.2, 3.4.11.23, 3.4.13.-, 3.4.13.18
   L-cysteinylglycine + H2O -> L-cysteine + Glycine  (cytosol)
   Genes: BN1711_RS01280 or (BN1711_RS10570 or BN1711_RS10890 or BN1711_RS03900) or BN1711_RS01400 or BN1711_RS01400
2. Gamma-glutamyltransferase (GGTA), EC 2.3.2.2
   L-cysteinylglycine + L-glutamate -> Reduced glutathione + H2O  (cytosol)

Aminobenzoate degradation
1. Acylamide aminohydrolase (BZAMAH), EC 3.5.1.4
   Benzamide + H2O -> benzoate + Ammonium  (cytosol)
   Genes: BN1711_RS07420

Benzoate degradation
1. 4-carboxymuconolactone decarboxylase (CMLDC), EC 4.1.1.44
   2-Carboxy-2,5-dihydro-5-oxofuran-2-acetate + H+ -> 5-Oxo-4,5-dihydrofuran-2-acetate + CO2  (cytosol)
   Genes: BN1711_RS12570

Biosynthesis of siderophore group nonribosomal peptides
1. 2,3-dihydro-2,3-dihydroxybenzoate dehydrogenase (DHBD), EC 1.3.1.28
   2,3-Dihydro-2,3-dihydroxybenzoate + NAD+ <-> 2,3-Dihydroxybenzoate + H+ + NADH  (cytosol)
   Genes: BN1711_RS09055

Others
1. NG,NG-Dimethyl-L-arginine dimethylamidohydrolase (DMLARGAH), EC 3.5.3.18
   NG,NG-Dimethyl-L-arginine + H2O <-> L-citrulline + Dimethylamine  (cytosol)
   Genes: BN1711_RS04285

Galactose metabolism
1. UTP-Glucose-1-Phosphate Uridylyltransferase (GALU), EC 2.7.7.9
   D-Glucose 1-phosphate + H+ + UTP <-> Diphosphate + UDPglucose  (cytosol)
   Genes: BN1711_RS03035
2. Galactitol-1-phosphate dehydrogenase (GLTPD), EC 1.1.1.251
   Galactitol 1-phosphate + NAD+ <-> H+ + NADH + D-Tagatose 6-phosphate  (cytosol)
   Genes: BN1711_RS01485

tRNA Charging
1. Glutamyl-tRNA synthetase (GLUTRS), EC 6.1.1.17
   ATP + L-glutamate + tRNA (Glu) -> AMP + L-Glutamyl-tRNA(Glu) + Diphosphate  (cytosol)
   Genes: BN1711_RS09425 or BN1711_RS09425

Tetrahydrobiopterin metabolism
1. GTP Cyclohydrolase I (GTPCI), EC 3.5.4.16
   GTP + H2O -> 7,8-dihydroneopterin 3-triphosphate(4-) + Formate + H+  (cytosol)
   Genes: BN1711_RS09840

Nitrogen metabolism
1. NADH:hydroxylamine oxidoreductase (HAMNOR)
   H2O + NAD+ + Ammonium <-> 2 H+ + Hydroxylamine + NADH  (cytosol)
   Genes: BN1711_RS04100

Inositol phosphate metabolism
1. inositol 2 dehydrogenase (INS2D), EC 1.1.1.18
   myo-inositol + NAD+ -> 2-Inosose + H+ + NADH  (cytosol)
   Genes: BN1711_RS03055 or BN1711_RS03055

Propanoate metabolism
1. 2-Oxobutanoate formate lyase (OBTFL), EC 2.3.1.54
   2-Oxobutanoate + CoA -> Formate + Propanoyl-CoA  (cytosol)
   Genes: BN1711_RS02565
2. Phosphate acetyltransferase (PTA2), EC 2.3.1.8
   phosphate + Propanoyl-CoA -> CoA + Propanoyl phosphate  (cytosol)
   Genes: BN1711_RS05410

Oxidative phosphorylation
1. Inorganic Diphosphatase (PPA), EC 3.6.1.1
   H2O + Diphosphate -> H+ + 2 phosphate  (cytosol)
   Genes: BN1711_RS04735

Histone phosphorylation
1. Protein-N(pai)-phosphohistidine:sugar N(pai)-phosphotransferase (PPHNPPT)
   galactitol + Protein N-pros-phosphohistidine -> Galactitol 1-phosphate + Protein histidine  (cytosol)
   Genes: BN1711_RS02625

Selenoamino acid metabolism
1. Selenophosphate Synthase (SELNPS), EC 2.7.9.3
   ATP + H2O + Selenide -> AMP + phosphate + Selenophosphate  (cytosol)
   Genes: BN1711_RS03525

ROS detoxification
1. Superoxide Dismutase (SPODM), EC 1.15.1.1
   2 H+ + 2 superoxide -> Hydrogen peroxide + O2  (cytosol)
   Genes: BN1711_RS10145 or BN1711_RS02960 or (BN1711_RS10145 or BN1711_RS06520)

Sulfur metabolism
1. Thiosulfate Sulfurtransferase (THSFST), EC 2.8.1.1
   hydrogen cyanide + thiosulfate(2-) <-> H+ + Sulfite + thiocyanate  (cytosol)
   Genes: BN1711_RS01820
2. Thioredoxin reductase (EC 1.8.1.9) (TRDRr)
   H+ + NADPH + Oxidized thioredoxin <-> NADP+ + Reduced thioredoxin  (cytosol)
   Genes: BN1711_RS03980 or BN1711_RS01410

CoA catabolism
1. ATP:Pantothenate 4-Phosphotransferase (r0679), EC 2.7.1.33
   N-[(R)-pantothenoyl]-L-cysteinate + ATP <-> N-((R)-4-Phosphopantothenoyl)-L-cysteine + ADP + H+  (cytosol)
   Genes: BN1711_RS00270